L-homocysteine biosynthesis in Aplosporella prunicola CBS 121167

Class: Amino-acid biosynthesis. Proteins placed by automatic annotation (unreviewed entries).

Sub-pathway: L-homocysteine from S-adenosyl-L-homocysteine
Step 1 of 1: adenosylhomocysteinase (EC 3.13.2.1). Genes: K452DRAFT_295103 (A0A6A6BSB2)
  S-adenosyl-L-homocysteine + H2O = L-homocysteine + adenosine [RHEA:21708]
